Pathway: Selenocompound metabolism - Tritonibacter scottomollicae
KEGG pathway tsco00450
Organism: Tritonibacter scottomollicae (Prokaryotes > Bacteria > Alphaproteobacteria > Tritonibacter)
Derived from the reference map by orthology, which does not show that the pathway is active here.
Class: Metabolism > Metabolism of other amino acids

Reactions:
L-Selenocysteine => L-Alanine + Hydrogen selenide. L-Selenocysteine + Reduced acceptor <=> Hydrogen selenide + L-Alanine + Acceptor (R03599, EC 4.4.1.16). Catalysed by cysteine desulfurase / selenocysteine lyase: R1T40_05670.
Selenate => Adenylyl selenate. ATP + Selenate <=> Diphosphate + Adenylyl selenate (R04929, EC 2.7.7.4). Catalysed by sulfate adenylyltransferase: R1T40_09395.
L-Selenocysteine => L-Selenocystathionine. O-Phosphorylhomoserine + L-Selenocysteine <=> L-Selenocystathionine + Orthophosphate (R04944, EC 2.5.1.48). Catalysed by cystathionine gamma-synthase: R1T40_05735.
L-Selenocystathionine => Selenohomocysteine. L-Selenocystathionine + H2O <=> Selenohomocysteine + Ammonia + Pyruvate (R04941, EC 4.4.1.13). Catalysed by cysteine-S-conjugate beta-lyase: R1T40_18960.
Selenohomocysteine => L-Selenomethionine. Selenohomocysteine + 5-Methyltetrahydropteroyltri-L-glutamate <=> L-Selenomethionine + Tetrahydropteroyltri-L-glutamate (R09365, EC 2.1.1.13). Catalysed by 5-methyltetrahydrofolate--homocysteine methyltransferase: R1T40_03040, metH (R1T40_03045), bmt (R1T40_04605), R1T40_05935.
L-Selenomethionine => Methaneselenol. L-Selenomethionine + H2O <=> Methaneselenol + Ammonia + 2-Oxobutanoate (R04770, EC 4.4.1.11). Catalysed by methionine-gamma-lyase: R1T40_14640.
L-Selenomethionine => Selenomethionyl-tRNA(Met). ATP + L-Selenomethionine + tRNA(Met) <=> AMP + Diphosphate + Selenomethionyl-tRNA(Met) (R04773, EC 6.1.1.10). Catalysed by methionyl-tRNA synthetase: metG (R1T40_10550).
L-Selenocysteine => L-Selenocystathionine. O-Succinyl-L-homoserine + L-Selenocysteine <=> L-Selenocystathionine + Succinate (R04946, EC 2.5.1.48). Catalysed by cystathionine gamma-synthase: R1T40_05735.
Selenite => Hydrogen selenide. Hydrogen selenide + 3 NADP+ + 3 H2O <=> Selenite + 3 NADPH + 5 H+ (R03596, EC 1.8.1.9). Catalysed by thioredoxin reductase (NADPH): trxB (R1T40_09380).
Methylselenic acid => Methaneselenol. 2 NADPH + 2 H+ + Methylselenic acid <=> 2 NADP+ + 2 H2O + Methaneselenol (R09372, EC 1.8.1.9). Catalysed by thioredoxin reductase (NADPH): trxB.
